Organism: Lotus japonicus
Source: MapMan bin assignment (PLAZA 5.0)

Genes assigned to this bin (2):
- Lj3g0013099
- Lj6g0027734

MapMan bin: Protein biosynthesis > aminoacyl-tRNA synthetase activities > isoleucine-tRNA ligase
Identifier: 17.2.11
Parent bin: Protein biosynthesis > aminoacyl-tRNA synthetase activities
